Organism: Danio rerio

Receptors in cell-cell communication lists:
ckap4: listed by ConnectomeDB2025; inferred from the human pair; PMID 28893174

Ligand: fzd8a